A KEGG organism pathway
Organism: Solicola gregarius (Prokaryotes > Bacteria > Actinomycetota > Solicola)
Genes are placed on KEGG's reference pathway by orthology. The organism may not use every step.

Reaction sequence 1 (genes listed for only part of it)
1. GTP => 2,5-Diamino-6-(5-phospho-D-ribosylamino)pyrimidin-4(3H)-one. GTP + 4 H2O <=> Formate + 2,5-Diamino-6-(5-phospho-D-ribosylamino)pyrimidin-4(3H)-one + 2 Orthophosphate (R00425, EC 3.5.4.25). Catalysed by 3,4-dihydroxy 2-butanone 4-phosphate synthase / GTP cyclohydrolase II: L0C25_22405.
2. 2,5-Diamino-6-(5-phospho-D-ribosylamino)pyrimidin-4(3H)-one => 5-Amino-6-(5'-phosphoribosylamino)uracil. 2,5-Diamino-6-(5-phospho-D-ribosylamino)pyrimidin-4(3H)-one + H2O <=> 5-Amino-6-(5'-phosphoribosylamino)uracil + Ammonia (R03459, EC 3.5.4.26). Catalysed by diaminohydroxyphosphoribosylaminopyrimidine deaminase / 5-amino-6-(5-phosphoribosylamino)uracil reductase: ribD (L0C25_22420).
3. 5-Amino-6-(5'-phosphoribosylamino)uracil => 5-Amino-6-(5'-phospho-D-ribitylamino)uracil. 5-Amino-6-(5'-phospho-D-ribitylamino)uracil + NADP+ <=> 5-Amino-6-(5'-phosphoribosylamino)uracil + NADPH + H+ (R03458, EC 1.1.1.193). Catalysed by diaminohydroxyphosphoribosylaminopyrimidine deaminase / 5-amino-6-(5-phosphoribosylamino)uracil reductase: ribD.
4. 5-Amino-6-(5'-phospho-D-ribitylamino)uracil => 5-Amino-6-(1-D-ribitylamino)uracil. Reaction R07280. No gene is listed for this step.
5. New starting compound: D-Ribulose 5-phosphate => L-3,4-Dihydroxybutan-2-one 4-phosphate. D-Ribulose 5-phosphate <=> L-3,4-Dihydroxybutan-2-one 4-phosphate + Formate (R07281, EC 4.1.99.12). Catalysed by 3,4-dihydroxy 2-butanone 4-phosphate synthase / GTP cyclohydrolase II: L0C25_22405.
6. 5-Amino-6-(1-D-ribitylamino)uracil + L-3,4-Dihydroxybutan-2-one 4-phosphate => 6,7-Dimethyl-8-(D-ribityl)lumazine. 5-Amino-6-(1-D-ribitylamino)uracil + L-3,4-Dihydroxybutan-2-one 4-phosphate <=> 6,7-Dimethyl-8-(D-ribityl)lumazine + 2 H2O + Orthophosphate (R04457, EC 2.5.1.78). Catalysed by 6,7-dimethyl-8-ribityllumazine synthase: ribH (L0C25_22400).
7. 6,7-Dimethyl-8-(D-ribityl)lumazine => Riboflavin. 2 6,7-Dimethyl-8-(D-ribityl)lumazine <=> Riboflavin + 5-Amino-6-(1-D-ribitylamino)uracil (R00066, EC 2.5.1.9). Catalysed by riboflavin synthase: L0C25_22415.
8. Riboflavin => FMN. ATP + Riboflavin <=> ADP + FMN (R00549, EC 2.7.1.26). Catalysed by riboflavin kinase / FMN adenylyltransferase: L0C25_18420.
9. FMN => FAD. ATP + FMN <=> Diphosphate + FAD (R00161, EC 2.7.7.2). Catalysed by riboflavin kinase / FMN adenylyltransferase: L0C25_18420.

Further reactions
  FMN => Reduced FMN. Reduced FMN + NADP+ <=> FMN + NADPH + H+ (R05706, EC 1.5.1.38). Catalysed by FMN reductase: L0C25_10835, L0C25_16895, L0C25_17630.
  Prenol => Dimethylallyl phosphate. Prenol + ATP <=> Dimethylallyl phosphate + ADP (R12897, EC 2.7.1.-). Catalysed by hydroxyethylthiazole kinase: thiM (L0C25_01640).

Compounds on the reference map, across all species
FAD; GTP; FMN; D-Ribulose 5-phosphate; Dimethylallyl diphosphate; Riboflavin; Ribitol; Reduced riboflavin; 5-Amino-6-(5'-phosphoribosylamino)uracil; 2,5-Diamino-6-(5-phospho-D-ribosylamino)pyrimidin-4(3H)-one; FADH2; Prenol; Lumichrome; Reduced FMN; Dimethylbenzimidazole; 6,7-Dimethyl-8-(D-ribityl)lumazine; 5-Amino-6-(5'-phospho-D-ribitylamino)uracil; 5-Amino-6-(1-D-ribitylamino)uracil; 7-Hydroxy-6-methyl-8-ribityllumazine; L-3,4-Dihydroxybutan-2-one 4-phosphate; 2-Amino-5-formylamino-6-(5-phospho-D-ribosylamino)pyrimidin-4(3H)-one; 2,5-Diamino-6-(5-phospho-D-ribitylamino)pyrimidin-4(3H)-one; Dimethylallyl phosphate; Prenylated FMNH2

Name of this pathway: Riboflavin metabolism - Solicola gregarius
KEGG pathway sgrg00740
Class: Metabolism > Metabolism of cofactors and vitamins

Related pathways
  Pentose phosphate pathway; Pentose and glucuronate interconversions; Purine metabolism; Porphyrin metabolism; Terpenoid backbone biosynthesis
